UDP-alpha-D-glucuronate biosynthesis in Jejuibacter calystegiae

Class: Nucleotide-sugar biosynthesis. Proteins placed by automatic annotation (unreviewed entries).

Sub-pathway: UDP-alpha-D-glucuronate from UDP-alpha-D-glucose
Step 1 of 1: UDP-glucose 6-dehydrogenase (EC 1.1.1.22). Genes: FEM41_19140 (A0A4P8YPD2)
  UDP-alpha-D-glucose + 2 NAD(+) + H2O = UDP-alpha-D-glucuronate + 2 NADH + 3 H(+) [RHEA:23596]
